# Homologous recombination - Bacillus mycoides WSBC 10204
KEGG pathway bww03440
Organism: Bacillus mycoides WSBC 10204 (Prokaryotes > Bacteria > Bacilli > Bacillus)
Derived from the reference map by orthology, which does not show that the pathway is active here.
Class: Genetic Information Processing > Replication and repair

Genes:
  recJ (bwei_0530): single-stranded-DNA-specific exonuclease RecJ [K07462; EC 3.1.-.-]
  ssb2 (bwei_2854): single-stranded DNA-binding family protein [K03111]
  ssb (bwei_4299): single-stranded DNA-binding protein ssb [K03111]
  recF (bwei_4279): DNA replication and repair RecF family protein [K03629]
  recO (bwei_0637): DNA repair protein RecO [K03584]
  recR (bwei_5828): recombination protein RecR [K06187]
  recA (bwei_1178): protein RecA [K03553]
  polA (bwei_0308): DNA polymerase I [K02335; EC 2.7.7.7]
  ruvA (bwei_0518): holliday junction DNA helicase RuvA [K03550]
  ruvB (bwei_0519): holliday junction DNA helicase RuvB [K03551; EC 5.6.2.4]
  recG (bwei_1102): ATP-dependent DNA helicase RecG [K03655; EC 5.6.2.4]
  yrrC (bwei_0545): RecD-like DNA helicase YrrC [K03581; EC 3.1.11.5]
  dnaE2 (bwei_0290): DNA polymerase III, alpha subunit [K02337; EC 2.7.7.7]
  polC (bwei_1139): DNA polymerase III, alpha subunit, Gram-positive type [K03763; EC 2.7.7.7]
  dnaN2 (bwei_2369): DNA polymerase III, beta subunit [K02338; EC 2.7.7.7]
  dnaN1 (bwei_4281): DNA polymerase III, beta subunit [K02338; EC 2.7.7.7]
  dnaX (bwei_5826): DNA polymerase III, subunit gamma and tau [K02343; EC 2.7.7.7]
  holA (bwei_0612): DNA polymerase III, delta subunit [K02340; EC 2.7.7.7]
  holB (bwei_5658): DNA polymerase III, delta' subunit [K02341; EC 2.7.7.7]
  dnaE1 (bwei_1346): DNA polymerase III alpha subunit [K02342; EC 2.7.7.7]
  priA (bwei_1089): primosomal protein N' [K04066; EC 5.6.2.4]
